Pathway: Fructose and mannose metabolism - Peribacillus psychrosaccharolyticus
KEGG pathway ppsr00051
Organism: Peribacillus psychrosaccharolyticus (Prokaryotes > Bacteria > Bacilli > Peribacillus)
Projected from a reference pathway through KEGG orthologs, so not all of it need apply to this organism.
Class: Metabolism > Carbohydrate metabolism

Reactions
* D-Fructose 6-phosphate <=> D-Mannose 6-phosphate. D-Mannose 6-phosphate <=> D-Fructose 6-phosphate (R00772, EC 5.3.1.8). Catalysed by mannose-6-phosphate isomerase: manA (I6J18_19470).
* D-Fructose => D-Fructose 6-phosphate. ATP + D-Fructose <=> ADP + D-Fructose 6-phosphate (R00760, EC 2.7.1.4). Catalysed by fructokinase: I6J18_08660.
* D-Fructose 6-phosphate => D-Fructose 1,6-bisphosphate. ATP + D-Fructose 6-phosphate <=> ADP + D-Fructose 1,6-bisphosphate (R00756, EC 2.7.1.11). Catalysed by 6-phosphofructokinase 1: pfkA (I6J18_18545).
* D-Fructose 1,6-bisphosphate => D-Fructose 6-phosphate. D-Fructose 1,6-bisphosphate + H2O <=> D-Fructose 6-phosphate + Orthophosphate (R00762, EC 3.1.3.11). Catalysed by fructose-1,6-bisphosphatase III: I6J18_05125.
* D-Fructose 1,6-bisphosphate <=> D-Glyceraldehyde 3-phosphate. D-Fructose 1,6-bisphosphate <=> Glycerone phosphate + D-Glyceraldehyde 3-phosphate (R01068, EC 4.1.2.13). Catalysed by fructose-bisphosphate aldolase, class II: I6J18_15495.
* D-Glyceraldehyde 3-phosphate <=> Glycerone phosphate (R01015, EC 5.3.1.1). Catalysed by triosephosphate isomerase (TIM): I6J18_16475.
* D-Fructose 1-phosphate <=> Glycerone phosphate + D-Glyceraldehyde (R02568, EC 4.1.2.13). Catalysed by fructose-bisphosphate aldolase, class II: I6J18_15495.
* D-Fructose 1-phosphate => D-Fructose 1,6-bisphosphate. ATP + D-Fructose 1-phosphate <=> ADP + D-Fructose 1,6-bisphosphate (R13203, EC 2.7.1.56). Catalysed by 1-phosphofructokinase: pfkB (I6J18_03630).
* D-Fructose => D-Fructose 1-phosphate. Protein N(pi)-phospho-L-histidine + D-Fructose <=> Protein histidine + D-Fructose 1-phosphate (R03232, EC 2.7.1.202). Catalysed by fructose PTS system EIIBC or EIIC component: I6J18_03635.
* D-Mannose => D-Mannose 6-phosphate. Protein N(pi)-phospho-L-histidine + D-Mannose <=> Protein histidine + D-Mannose 6-phosphate (R02630, EC 2.7.1.191). Catalysed by mannose PTS system EIIAB component: manX (I6J18_12610); mannose PTS system EIIC component: I6J18_12605; mannose PTS system EIID component: I6J18_12600.
* D-Sorbitol <=> D-Fructose. D-Sorbitol + NAD+ <=> D-Fructose + NADH + H+ (R00875, EC 1.1.1.14). Catalysed by L-iditol 2-dehydrogenase: I6J18_01045, I6J18_19890.
* alpha-D-Glucose <=> D-Fructose (R00878, EC 5.3.1.5). Catalysed by xylose isomerase: xylA (I6J18_08640).
* D-Allose 6-phosphate <=> D-Allulose 6-phosphate (R09030, EC 5.3.1.6). Catalysed by ribose 5-phosphate isomerase B: rpiB (I6J18_15575).
* D-Mannitol 1-phosphate <=> D-Fructose 6-phosphate. D-Mannitol 1-phosphate + NAD+ <=> D-Fructose 6-phosphate + NADH + H+ (R00758, EC 1.1.1.17). Catalysed by mannitol-1-phosphate 5-dehydrogenase: I6J18_08500.
* Mannitol => D-Mannitol 1-phosphate. Protein N(pi)-phospho-L-histidine + Mannitol <=> Protein histidine + D-Mannitol 1-phosphate (R02704, EC 2.7.1.197). Catalysed by mannitol PTS system EIIA component: I6J18_01460; mannitol PTS system EIICBA or EIICB component: I6J18_01450, I6J18_08490.
